A KEGG organism pathway
Organism: Ylistrum balloti (Ballot's saucer scallop) (Eukaryotes > Animals > other Protostomes > Mollusks)
The steps and any description are KEGG's general ones. This genome's genes are matched to them by orthology.
Only part of this genome's gene assignments is listed here.

[Genes]
* 132549155: DNA replication licensing factor MCM5 [K02209; EC 5.6.2.3]
* 132561988: DNA replication licensing factor MCM7 [K02210; EC 5.6.2.3]
* 132554995: DNA replication licensing factor MCM4 [K02212; EC 5.6.2.3]
* 132552070: DNA polymerase alpha subunit A [K02320; EC 2.7.7.7]
* 132558716: DNA polymerase alpha subunit B [K02321]
* 132559247: DNA polymerase epsilon subunit 1 [K02324; EC 2.7.7.7]
* 132562334: DNA polymerase epsilon subunit 2 [K02325; EC 2.7.7.7]
* 132558523: DNA polymerase epsilon subunit 3 [K02326; EC 2.7.7.7]
* 132563261: DNA polymerase delta subunit 1 [K02327; EC 2.7.7.7]
* 132554519: DNA polymerase delta subunit 2 [K02328]
* 132558616: DNA replication licensing factor MCM2 [K02540; EC 5.6.2.3]
* 132547084: DNA replication licensing factor MCM3 [K02541; EC 5.6.2.3]
* 132558670: DNA replication licensing factor MCM6 [K02542; EC 5.6.2.3]
* 132549474: DNA primase small subunit [K02684; EC 2.7.7.102]
* 132561358: ribonuclease HI [K03469; EC 3.1.26.4]
* 132558216: DNA polymerase delta subunit 3 [K03504]
* 132555426: DNA polymerase delta subunit 4 [K03505]
* 132550486: DNA polymerase epsilon subunit 4 [K03506; EC 2.7.7.7]
* 132553917: flap endonuclease-1 [K04799; EC 3.1.-.-]
* 132556299: proliferating cell nuclear antigen [K04802]
* 132547719: replication factor A1 [K07466]
* 132547332: replication factor A3 [K10740]
* 132545776: DNA replication ATP-dependent helicase/nuclease Dna2 [K10742; EC 5.6.2.3, 3.1.-.-]
* 132552376: ribonuclease H2 subunit A [K10743; EC 3.1.26.4]
* 132544292: ribonuclease H2 subunit B [K10744]
* 132558367: ribonuclease H2 subunit C [K10745]
* 132544565: DNA ligase 1 [K10747; EC 6.5.1.1, 6.5.1.6, 6.5.1.7]
* 132546539: replication factor C subunit 1 [K10754]
* 132548826: replication factor C subunit 2-like [K10755]

The pathway described above: DNA replication - Ylistrum balloti (Ballot's saucer scallop)
KEGG pathway yba03030
Class: Genetic Information Processing > Replication and repair
